Organism: Musa acuminata
Source: BananaCyc enzyme list, placed on PMN pathways by enzyme name (computationally predicted pathway/genome database)

Reaction steps:
1. hν [cytosol] + 2 plastoquinone + 4 H+ [out] + 2 H2O [in] => 2 plastoquinol + 4 H+ [in] + dioxygen [in] (EC 1.10.3.9)
   enzyme: photosystem II, encoded by MA09_G28110, MA10_G03190, MA11_G01610, MA11_G11530, MA01_G10240, MIPO3_T00010.1, MIPO8_T00020.1, MIPO8_T00060.1, MA06_G07910, MA06_G18960, MA03_G12490, MA03_G21490, MA07_G02430, MA07_G07600, MA02_G12830, MA02_G19080, MA04_G22670, MA00_G01340, MA03_G07810, MA04_G27610, MA09_G18000, MA09_G18940
2. a plastoquinol + 2 oxidized plastocyanin [in] + 2 H+ [out] => a plastoquinone + 4 H+ [in] + 2 reduced plastocyanin [in] (EC 7.1.1.6)
   enzyme: plastoquinol-plastocyanin reductase, encoded by MA10_G09540, MA10_G09550, MIPO3_T00260.1, MA04_G10970, MA00_G01360, MA09_G19210, MA09_G25040
3. hν [cytosol] + a reduced plastocyanin [in] + an oxidized ferredoxin [iron-sulfur] cluster [out] => an oxidized plastocyanin [in] + a reduced ferredoxin [iron-sulfur] cluster [out] (EC 1.97.1.12)
   enzyme: photosystem I, encoded by MA10_G09490, MA05_G16180, MIPO11_T00020.1, MIPO3_T00040.1, MA06_G08680, MA06_G22930, MA06_G27570, MA06_G32950, MA06_G33230, MA08_G12110, MA03_G03950, MA00_G01500, MA04_G24350, MA09_G09670, MA05_G03940, MA09_G26760
4. NADP+ [out] + H+ [out] + 2 reduced ferredoxin [iron-sulfur] cluster [out] <=> 2 oxidized ferredoxin [iron-sulfur] cluster [out] + NADPH [out] (EC 1.18.1.2)
   enzyme: ferredoxin-NADP+ reductase, encoded by MA11_G01370, MA08_G13800, MA04_G22620, MA04_G34890, MA04_G38200

Genes (50): MA09_G28110, MA10_G03190, MA11_G01610, MA11_G11530, MA01_G10240, MIPO3_T00010.1, MIPO8_T00020.1, MIPO8_T00060.1, MA06_G07910, MA06_G18960, MA03_G12490, MA03_G21490, MA07_G02430, MA07_G07600, MA02_G12830, MA02_G19080, MA04_G22670, MA00_G01340, MA03_G07810, MA04_G27610, MA09_G18000, MA09_G18940, MA10_G09540, MA10_G09550, MIPO3_T00260.1, MA04_G10970, MA00_G01360, MA09_G19210, MA09_G25040, MA10_G09490, MA05_G16180, MIPO11_T00020.1, MIPO3_T00040.1, MA06_G08680, MA06_G22930, MA06_G27570, MA06_G32950, MA06_G33230, MA08_G12110, MA03_G03950, MA00_G01500, MA04_G24350, MA09_G09670, MA05_G03940, MA09_G26760, MA11_G01370, MA08_G13800, MA04_G22620, MA04_G34890, MA04_G38200

Pathway name: photosynthesis light reactions

Identifier: PWY-101
Pathway class: Electron Transfer Chains; Photosynthesis
Part of: oxygenic photosynthesis
Expected taxonomic range: Cyanobacteriota; Dictyochophyceae; Glaucocystophyceae; Chlorarachniophyceae; Raphidophyceae; Eustigmatophyceae; Dinophyceae; Chromerida; Bacillariophyta; Cryptophyta; Haptophyceae; Xanthophyceae; Chlorophyta; Euglenozoa; Rhodophyta; Phaeophyceae; Chrysophyceae; Bacteria; Viridiplantae
Evidence in the reference record: experimental

Summary (from the reference record of this pathway):
Photosynthesis is composed of two processes, the light reactions and the dark reactions. The light reactions take place in the two photosystems - photosystem I and photosystem II, where light energy is harvested and is used to power the transfer of electrons from water, via a series of electron donors and acceptors, to the final acceptor NADP+, which is reduced to NADPH. The NADPH generated by the light reactions is used for sugar synthesis in the dark reactions. The light reactions also generate a proton motive force across the thylakoid membrane, and the proton gradient is used to synthesize ATP. There are two general chemical reactions involved in the light reactions: water oxidation in photosystem II, and NADP reduction in photosystem I. Both of the photosystems are large multiprotein complexes contained within the thylakoid membranes of all types of plants, algae and cyanobacteria, and both photosystems capture the light by means of large antennae systems, consisting of chlorophylls and carotenoids. Photosystem II (PSII) utilizes solar energy for splitting water molecules, and transfers the electrons obtained from the water molecule via an electron transfer chain that ends with a plastoquinone. The excitation of the photosystem II reaction center (RC) via light absorption by chlorophylls in the antenna drives the transfer of a very high potential electron from the cluster of four chlorophylls bound to the D1- and D2-proteins (known as P680) to a pheophytin acceptor, resulting in a P680* radical. The radical transfers the electron to a firmly bound a plastoquinone (PQ) called QA, which transfers it to a second, not firmly bound PQ, called QB. When QB is fully reduced and protonated to PLASTOQUINOL-1 (PQH2) form, it diffuses from the QB-binding site into the lipid matrix of the membrane (for more information see photosystem II). The path between the two photosystems is not direct. The QB plastoquinone first transfers the electrons to a third complex, the plastoquinol--plastocyanin reductase (better known as the cytochrome b6f complex monomer), where the electrons are transferred to the protein plastocyanin. Finally plastocyanin travels to photosystem I, and delivers the electrons to one of its components, P700, which is located on the inside of the thylakoids (the lumen). photosystem I (PS I) catalyzes the light driven electron transfer from plastocyanin to a ferredoxin, which is on the stromal side of the membrane. As in photosystem II, photosystem I performs both light capturing and electron transfer. The light capturing is performed by the large antenna system that consists of 90 antenna chlorophylls and 22 carotenoids. The electron transport chain consists of six chlorophylls, two phylloquinones and three [4Fe-4S] iron-sulfur clusters. The electron transfer chain of PS I starts with P700, a heterodimer of a chlorophyll a and a chlorophyll a' (the C13 epimer of chlorophyll a). As in photosystem II, a high energy electron is removed from P700 after excitation by light, and that electron is transferred through the system. The role of the electron delivered from photosystem II by plastocyanin is to re-reduce P700. From P700 the electron is transferred stepwise to A (a chlorophyll a molecule), A0 (another chlorophyll a molecule), A1 (a phylloquinone molecule) and then through three 4Fe4S clusters, named FX, FA and FB. From the terminal 4Fe4S cluster, FB, the electron is transferred to the 2Fe2S cluster of a ferredoxin, which leaves photosystem I and transfers the electron to the ferredoxin-NADP oxidoreductase (EC 1.18.1.2), where NADP+ is finally reduced to NADPH. Under conditions of iron limitation, a flavodoxin may replace the ferredoxin [PMID 15977059]. Cyanobacterial PS I can exist in both trimeric and monomeric forms. The trimeric form has been shown to be the prominent oligomeric state at low light intensity. The monomeric unit of PSI from Synechococcus elongatus consists of 12 protein subunits, to which 127 cofactors are non-covalently bound. Some components of photosystem I and photosystem II in plants are different from those in photosynthetic microbes.
